Protein biosynthesis > translation elongation > eEF2 mRNA-translocation factor activity > regulatory eEF2 diphthamide-modification > diphthamide biosynthesis protein (DPH2)
Allium sativum, MapMan bin assignment (PLAZA 5.0)

Identifier: 17.5.2.2.2
Parent bin: Protein biosynthesis > translation elongation > eEF2 mRNA-translocation factor activity > regulatory eEF2 diphthamide-modification

Genes assigned to this bin (1):
- Asa1G02464
